Organism: Oryza brachyantha
Source: PlantRegMap
Method: promoter motif matches that lie in conserved elements or pass the FunTFBS conservation filter

Targets with a functional binding site (FunTFBS) (58):
OB08G29340, OB03G15000, OB02G40110, OB07G24230, OB01G18600, OB06G27370, OB05G10320, OB11G11690, OB02G32830, OB08G26470, OB02G33100, OB08G19510, OB05G35250, OB01G32440, OB08G20790, OB02G37650, OB03G23170, OB06G26400, OB06G35920, OB04G18880, OB03G15260, OB06G18890, OB03G12200, OB11G24380, OB06G30850,
OB08G27440, OB02G11090, OB07G14150, OB01G53430, OB03G14990, OB07G13970, OB08G12370, OB03G26100, OB01G19000, OB01G53290, OB04G21850, OB06G33490, OB03G44990, OB07G29670, OB05G30200, OB03G22450, OB08G26490, OB03G24110, OB01G18020, OB01G18030, OB03G16530, OB05G27950, OB10G17860, OB04G23990, OB05G31690,
OB03G39330, OB09G21470, OB0055G10030, OB01G21080, OB01G45870, OB02G36230, OB04G12980, OB05G33260

Targets with a motif in a conserved element (142):
OB03G44190, OB12G21960, OB0119G10060, EPlOBRG00000000899, OB05G13730, EPlOBRG00000001288, OB02G40300, OB09G12440, OB09G19340, OB02G33090, OB01G15130, OB11G16580, OB10G14480, EPlOBRG00000000023, OB02G33110, OB05G11870, OB03G42270, OB08G23490, OB01G32380, OB05G35060, OB03G25670, OB11G16000, OB01G38370, OB04G27100, OB03G20230,
OB03G40930, OB01G49280, OB04G36490, OB05G12580, OB03G48000, OB06G35050, OB02G38330, OB03G29210, OB04G29980, OB02G20110, OB10G26530, OB11G26320, OB05G25500, EPlOBRG00000001560, OB03G28610, OB03G37200, OB01G39790, OB04G24520, OB02G11120, OB08G19220, OB08G25920, OB05G12570, OB04G36340, OB12G24850, OB04G33720,
OB01G43430, OB04G32000, OB12G25050, OB09G23480, OB05G15490, OB03G12000, OB09G25600, OB09G18830, OB02G30230, OB01G45080, EPlOBRG00000001682, OB02G13800, OB03G38520, OB0110G10060, OB03G44920, OB07G26890, OB06G19620, OB01G53340, OB12G21340, OB08G15430, OB02G35160, EPlOBRG00000000799, OB02G43070, OB05G32050, OB01G19900,
OB04G28570, OB02G18560, OB01G46140, OB09G16560, OB10G19690, OB02G11600, OB04G15990, OB07G27670, OB03G11430, OB04G17940, OB05G31140, OB07G19720, OB06G19450, OB08G18120, OB08G26480, OB06G11590, OB02G25070, OB05G13270, OB02G18390, OB02G18540, OB02G43660, OB05G21270, OB06G12330, OB02G12530, OB05G31480,
OB12G24650, OB02G20410, OB03G28600, OB03G41040, OB08G27950, OB10G26150, OB02G15520, OB0097G10040, EPlOBRG00000000028, OB02G43650, OB05G31150, OB07G32040, OB01G52220, OB10G25830, OB03G29810, OB03G26970, OB05G18430, OB01G51040, OB02G42060, OB03G41250, OB07G28560, OB05G31770, OB07G28720, OB09G22140, OB06G11890,
OB04G28460, OB03G25240, OB07G18380, OB04G37340, OB08G26860, OB11G17810, OB09G16920, OB06G17700, OB02G41760, OB01G40380, OB06G30890, OB01G15890, OB02G38100, OB03G20220, OB05G25710, OB01G48480, OB01G32580

Regulon: OB08G29340 targets
